Organism: Azospirillum griseum. Proteins placed by automatic annotation (unreviewed entries).

Sub-pathway: dimethylallyl diphosphate from (2E)-4-hydroxy-3-methylbutenyl diphosphate
Step 1 of 1: 4-hydroxy-3-methylbut-2-enyl diphosphate reductase (EC 1.17.7.4). Genes: ispH (EJ903_10340, A0A3S0HXN5)
  isopentenyl diphosphate + 2 oxidized [2Fe-2S]-[ferredoxin] + H2O = (2E)-4-hydroxy-3-methylbut-2-enyl diphosphate + 2 reduced [2Fe-2S]-[ferredoxin] + 2 H(+) [RHEA:24488]
  dimethylallyl diphosphate + 2 oxidized [2Fe-2S]-[ferredoxin] + H2O = (2E)-4-hydroxy-3-methylbut-2-enyl diphosphate + 2 reduced [2Fe-2S]-[ferredoxin] + 2 H(+) [RHEA:24825]

Pathway: dimethylallyl diphosphate biosynthesis (isoprenoid biosynthesis) in Azospirillum griseum.
